Organism: Pontibaca methylaminivorans. Proteins placed by automatic annotation (unreviewed entries).

Other members. Genes: SAMN05421849_2362 (A0A1R3X6X4)

Pathway: trehalose biosynthesis (glycan biosynthesis) in Pontibaca methylaminivorans.
